Pathway: O-Antigen nucleotide sugar biosynthesis - Chitinimonas arctica
KEGG pathway cari00541
Organism: Chitinimonas arctica (Prokaryotes > Bacteria > Betaproteobacteria > Chitinimonas)
The steps and any description are KEGG's general ones. This genome's genes are matched to them by orthology.
Class: Metabolism > Glycan biosynthesis and metabolism

dTDP-L-Rha biosynthesis, Glc-1P => dTDP-L-Rha (module M00793, complete in this genome):
1. D-Glucose 1-phosphate => dTDP-glucose. dTTP + D-Glucose 1-phosphate <=> Diphosphate + dTDP-glucose (R02328, EC 2.7.7.24). Catalysed by glucose-1-phosphate thymidylyltransferase: rfbA (FNU76_10060).
2. dTDP-glucose => dTDP-4-oxo-6-deoxy-D-glucose. dTDP-glucose <=> dTDP-4-oxo-6-deoxy-D-glucose + H2O (R06513, EC 4.2.1.46). Catalysed by dTDP-glucose 4,6-dehydratase: rfbB (FNU76_10055).
3. dTDP-4-oxo-6-deoxy-D-glucose <=> dTDP-4-dehydro-beta-L-rhamnose (R06514, EC 5.1.3.13). Catalysed by dTDP-4-dehydrorhamnose 3,5-epimerase: rfbC (FNU76_13715).
4. dTDP-4-dehydro-beta-L-rhamnose => dTDP-L-rhamnose. dTDP-L-rhamnose + NADP+ <=> dTDP-4-dehydro-beta-L-rhamnose + NADPH + H+ (R02777, EC 1.1.1.133). Catalysed by dTDP-4-dehydrorhamnose reductase: rfbD (FNU76_14285).

Further reactions:
* UDP-N-acetyl-alpha-D-glucosamine => UDP-2-acetamido-2,6-dideoxy-beta-L-arabino-hexos-4-ulose. UDP-N-acetyl-alpha-D-glucosamine <=> UDP-2-acetamido-2,6-dideoxy-beta-L-arabino-hexos-4-ulose + H2O (R09697, EC 4.2.1.115). Catalysed by UDP-N-acetylglucosamine 4,6-dehydratase: pseB (FNU76_22440).
* UDP-N-acetyl-alpha-D-glucosamine => UDP-2-acetamido-4-dehydro-2,6-dideoxyglucose. UDP-N-acetyl-alpha-D-glucosamine <=> UDP-2-acetamido-4-dehydro-2,6-dideoxyglucose + H2O (R10266, EC 4.2.1.135). Catalysed by UDP-N-acetylglucosamine 4,6-dehydratase: FNU76_04745.
* UDP-glucose => UDP-glucuronate. UDP-glucose + H2O + 2 NAD+ <=> UDP-glucuronate + 2 NADH + 2 H+ (R00286, EC 1.1.1.22). Catalysed by UDPglucose 6-dehydrogenase: FNU76_10045.
* Pseudaminic acid => CMP-pseudaminic acid. Pseudaminic acid + CTP <=> CMP-pseudaminic acid + Diphosphate (R09843, EC 2.7.7.81). Catalysed by pseudaminic acid cytidylyltransferase: pseF (FNU76_22525).
* CDP-4-dehydro-6-deoxy-D-glucose => CDP-4-dehydro-3,6-dideoxy-D-glucose. CDP-4-dehydro-3,6-dideoxy-D-glucose + NAD+ + H2O <=> CDP-4-dehydro-6-deoxy-D-glucose + NADH + H+ (R03391, EC 1.17.1.1). Catalysed by CDP-4-dehydro-6-deoxyglucose reductase, E3: FNU76_14635.
* CDP-4-dehydro-6-deoxy-D-glucose => CDP-4-dehydro-3,6-dideoxy-D-glucose. CDP-4-dehydro-3,6-dideoxy-D-glucose + NADP+ + H2O <=> CDP-4-dehydro-6-deoxy-D-glucose + NADPH + H+ (R03392, EC 1.17.1.1). Catalysed by CDP-4-dehydro-6-deoxyglucose reductase, E3: FNU76_14635.
* UDP-N-acetyl-2-amino-2-deoxy-D-glucuronate => UDP-2-acetamido-2-deoxy-alpha-D-ribo-hex-3-uluronate. UDP-N-acetyl-2-amino-2-deoxy-D-glucuronate + NAD+ <=> UDP-2-acetamido-2-deoxy-alpha-D-ribo-hex-3-uluronate + NADH + H+ (R10140, EC 1.1.1.335). Catalysed by UDP-N-acetyl-2-amino-2-deoxyglucuronate dehydrogenase: FNU76_04840.
* GDP-4-dehydro-6-deoxy-D-mannose => GDP-4-amino-4,6-dideoxy-alpha-D-mannose. GDP-4-amino-4,6-dideoxy-alpha-D-mannose + 2-Oxoglutarate <=> GDP-4-dehydro-6-deoxy-D-mannose + L-Glutamate (R10460, EC 2.6.1.102). Catalysed by perosamine synthetase: FNU76_22550.
* D-Mannose 1-phosphate <=> GDP-mannose. GTP + D-Mannose 1-phosphate <=> Diphosphate + GDP-mannose (R00885, EC 2.7.7.13). Catalysed by mannose-1-phosphate guanylyltransferase / mannose-6-phosphate isomerase: FNU76_10070.
* D-Glucose 1-phosphate <=> UDP-glucose. UTP + D-Glucose 1-phosphate <=> Diphosphate + UDP-glucose (R00289, EC 2.7.7.9). Catalysed by UTP--glucose-1-phosphate uridylyltransferase: galU (FNU76_22420).
* N-Acetyl-alpha-D-glucosamine 1-phosphate => UDP-N-acetyl-alpha-D-glucosamine. UTP + N-Acetyl-alpha-D-glucosamine 1-phosphate <=> Diphosphate + UDP-N-acetyl-alpha-D-glucosamine (R00416, EC 2.7.7.23). Catalysed by bifunctional UDP-N-acetylglucosamine pyrophosphorylase / glucosamine-1-phosphate N-acetyltransferase: glmU (FNU76_12150).

Other genes on the map:
* galE (FNU76_09650): UDP-glucose 4-epimerase GalE [K01784; EC 5.1.3.2]
* FNU76_10560: NAD-dependent epimerase [K08679; EC 5.1.3.6]
* FNU76_10085: phosphomannomutase CpsG [K01840; EC 5.4.2.8]

Modules complete in this genome:
* CMP-KDO biosynthesis, ribulose-5P => CMP-KDO (M00063)
* ADP-LDmanHep biosynthesis, sedoheptulose-7P => ADP-LDmanHep (M00064)
* dTDP-L-Rha biosynthesis, Glc-1P => dTDP-L-Rha (M00793)
* CMP-Leg5Ac7Ac biosynthesis, UDP-BacNAc4NAc => CMP-Leg5Ac7Ac (M01011)
